7,8-dihydroneopterin triphosphate biosynthesis in Amycolatopsis bartoniae

Class: Cofactor biosynthesis. Proteins placed by automatic annotation (unreviewed entries).

Sub-pathway: 7,8-dihydroneopterin triphosphate from GTP
Step 1 of 1: GTP cyclohydrolase I (EC 3.5.4.16). Genes: folE (GCM10017566_57160, A0A8H9J004), folE (GCM10017566_55600, A0A8H9J1K1)
  GTP + H2O = 7,8-dihydroneopterin 3'-triphosphate + formate + H(+) [RHEA:17473]
